# Protein modification > glycosylation > O-linked glycosylation > serine/threonine O-linked glycosylation > N-acetylglucosamine transferase (SEC)

Organism: Cucumis sativus
Source: MapMan bin assignment (MapMan store resource 536)

Genes assigned to this bin (1):
- csav3_1g045020

Identifier: 18.1.2.2.2
Parent bin: Protein modification > glycosylation > O-linked glycosylation > serine/threonine O-linked glycosylation
